Polypeptide chain elongation in Cairina moschata

Class: Protein biosynthesis. Proteins placed by automatic annotation (unreviewed entries).

Member: protein-synthesizing GTPase (EC 3.6.5.3). Genes: GFM1 (A0A8C3CH90)
  GTP + H2O = GDP + phosphate + H(+) [RHEA:19669]
